S-adenosyl-L-methionine biosynthesis in Berryella intestinalis

Class: Amino-acid biosynthesis. Proteins placed by automatic annotation (unreviewed entries).

Sub-pathway: S-adenosyl-L-methionine from L-methionine
Step 1 of 1: methionine adenosyltransferase (EC 2.5.1.6). Genes: metK (JI75_06725, A0A0A8B4G7)
  L-methionine + ATP + H2O = S-adenosyl-L-methionine + phosphate + diphosphate [RHEA:21080]
